A KEGG organism pathway
Organism: Tsukamurella paurometabola (Prokaryotes > Bacteria > Actinomycetota > Tsukamurella)
Genes are placed on KEGG's reference pathway by orthology. The organism may not use every step.

## Genes
  Tpau_0229: protein of unknown function DUF323 [K13444; EC 1.8.3.7]
  Tpau_3335: protein of unknown function DUF323 [K13444; EC 1.8.3.7]

The pathway described above: Lysosome - Tsukamurella paurometabola
KEGG pathway tpr04142
Class: Cellular Processes > Transport and catabolism

Lysosomes are membrane-delimited organelles in animal cells serving as the cell's main digestive compartment to which all sorts of macromolecules are delivered for degradation. They contain more than 40 hydrolases in an acidic environment (pH of about 5). After synthesis in the ER, lysosomal enzymes are decorated with mannose-6-phosphate residues, which are recognized by mannose-6-phosphate receptors in the trans-Golgi network. They are packaged into clathrin-coated vesicles and are transported to late endosomes. Substances for digestion are acquired by the lysosomes via a series of processes including endocytosis, phagocytosis, and autophagy.
